Organism: Elaeis guineensis
Source: MapMan bin assignment (PLAZA 5.0)

Genes assigned to this bin (2):
- p5.00_sc00012_p0195
- p5.00_sc00045_p0157

MapMan bin: RNA biosynthesis > RNA polymerase III-dependent transcription > TFIIIc transcription factor complex > component TFC2/YY1
Identifier: 15.4.4.2
Parent bin: RNA biosynthesis > RNA polymerase III-dependent transcription > TFIIIc transcription factor complex
